Rubisco shunt

Organism: Zea mays CML277
Source: MaizeGDB_E2P2_CML277 E2P2 pathway table (computationally predicted pathway/genome database)

Reactions in order:
1. β-D-fructofuranose 6-phosphate + D-glyceraldehyde 3-phosphate <=> D-erythrose 4-phosphate + D-xylulose 5-phosphate (EC 2.2.1.1; 2TRANSKETO-RXN)
   enzyme: transketolase, encoded by Zm00024ab088270, Zm00024ab244090, Zm00024ab386270
2. β-D-fructofuranose 6-phosphate + D-erythrose 4-phosphate <=> D-sedoheptulose 7-phosphate + D-glyceraldehyde 3-phosphate (EC 2.2.1.2; TRANSALDOL-RXN)
   enzyme: transaldolase, encoded by Zm00024ab145360, Zm00024ab175590, Zm00024ab371910
3. D-sedoheptulose 7-phosphate + D-glyceraldehyde 3-phosphate <=> D-ribose 5-phosphate + D-xylulose 5-phosphate (EC 2.2.1.1; 1TRANSKETO-RXN)
   enzyme: transketolase, encoded by Zm00024ab088270, Zm00024ab244090, Zm00024ab386270
4. D-ribose 5-phosphate <=> D-ribulose 5-phosphate (EC 5.3.1.6; RIB5PISOM-RXN)
   enzyme: ribose-5-phosphate isomerase, encoded by Zm00024ab029630, Zm00024ab217190, Zm00024ab306840
5. D-xylulose 5-phosphate <=> D-ribulose 5-phosphate (EC 5.1.3.1; RIBULP3EPIM-RXN)
   enzyme: ribulose-phosphate 3-epimerase, encoded by Zm00024ab005730, Zm00024ab324450, Zm00024ab411140
   follows step 3
6. D-ribulose 5-phosphate + ATP => H+ + D-ribulose-1,5-bisphosphate + ADP (EC 2.7.1.19; PHOSPHORIBULOKINASE-RXN)
   enzyme: phosphoribulokinase, encoded by Zm00024ab073060, Zm00024ab191440, Zm00024ab255540
   follows step 4
7. D-ribulose-1,5-bisphosphate + CO2 + H2O => 2 3-phospho-D-glycerate + 2 H+ (EC 4.1.1.39; RIBULOSE-BISPHOSPHATE-CARBOXYLASE-RXN)
   enzyme: ribulose-bisphosphate carboxylase, encoded by Zm00024ab094250, Zm00024ab200780, Zm00024ab445580, Zm00024ab445600, Zm00024ab445780, Zm00024ab445800, Zm00024ab446110, Zm00024ab446420, Zm00024ab447420, Zm00024ab447770, Zm00024ab447780, Zm00024ab448180, Zm00024ab448540, Zm00024ab449460
8. 3-phospho-D-glycerate <=> 2-phospho-D-glycerate (EC 5.4.2.12; 3PGAREARR-RXN)
   enzyme: phosphoglycerate mutase (2,3-diphosphoglycerate-independent), encoded by Zm00024ab016310, Zm00024ab031280, Zm00024ab110120, Zm00024ab140270, Zm00024ab152150, Zm00024ab197570, Zm00024ab217460, Zm00024ab325040, Zm00024ab335030, Zm00024ab376960, Zm00024ab385030, Zm00024ab419870
9. 2-phospho-D-glycerate <=> phosphoenolpyruvate + H2O (EC 4.2.1.11; 2PGADEHYDRAT-RXN)
   enzyme: phosphopyruvate hydratase, encoded by Zm00024ab000260, Zm00024ab012340, Zm00024ab027190, Zm00024ab063860, Zm00024ab092310, Zm00024ab100370, Zm00024ab129860, Zm00024ab159080, Zm00024ab211920, Zm00024ab217590, Zm00024ab249060, Zm00024ab275140, Zm00024ab317890, Zm00024ab386130, Zm00024ab396280, Zm00024ab406360, Zm00024ab444050
   follows step 7
10. H+ + phosphoenolpyruvate + ADP => pyruvate + ATP (EC 2.7.1.40; PEPDEPHOS-RXN)
   enzyme: pyruvate kinase, encoded by Zm00024ab024610, Zm00024ab052890, Zm00024ab061660, Zm00024ab067220, Zm00024ab130980, Zm00024ab160590, Zm00024ab171370, Zm00024ab200010, Zm00024ab307070, Zm00024ab398660, Zm00024ab415550, Zm00024ab444340
   follows step 7

Genes (70): Zm00024ab088270, Zm00024ab244090, Zm00024ab386270, Zm00024ab145360, Zm00024ab175590, Zm00024ab371910, Zm00024ab029630, Zm00024ab217190, Zm00024ab306840, Zm00024ab005730, Zm00024ab324450, Zm00024ab411140, Zm00024ab073060, Zm00024ab191440, Zm00024ab255540, Zm00024ab094250, Zm00024ab200780, Zm00024ab445580, Zm00024ab445600, Zm00024ab445780, Zm00024ab445800, Zm00024ab446110, Zm00024ab446420, Zm00024ab447420, Zm00024ab447770, Zm00024ab447780, Zm00024ab448180, Zm00024ab448540, Zm00024ab449460, Zm00024ab016310, Zm00024ab031280, Zm00024ab110120, Zm00024ab140270, Zm00024ab152150, Zm00024ab197570, Zm00024ab217460, Zm00024ab325040, Zm00024ab335030, Zm00024ab376960, Zm00024ab385030, Zm00024ab419870, Zm00024ab000260, Zm00024ab012340, Zm00024ab027190, Zm00024ab063860, Zm00024ab092310, Zm00024ab100370, Zm00024ab129860, Zm00024ab159080, Zm00024ab211920, Zm00024ab217590, Zm00024ab249060, Zm00024ab275140, Zm00024ab317890, Zm00024ab386130, Zm00024ab396280, Zm00024ab406360, Zm00024ab444050, Zm00024ab024610, Zm00024ab052890, Zm00024ab061660, Zm00024ab067220, Zm00024ab130980, Zm00024ab160590, Zm00024ab171370, Zm00024ab200010, Zm00024ab307070, Zm00024ab398660, Zm00024ab415550, Zm00024ab444340

Identifier: PWY-5723
Pathway class: Generation of Precursor Metabolites and Energy
Linked pathways: pyruvate -> pyruvate decarboxylation to acetyl CoA
Evidence in the reference record: computational

Summary (from the reference record of this pathway):
Oil is a major carbon reserve in most plant seeds. Conversion of carbohydrates to oil is generally achieved by glycolysis I (from glucose 6-phosphate) and glycolysis IV (plant cytosol). Pyruvate, the end product of glycolysis, is further decarboxylated to acetyl-CoA, the precursor for fatty acid and oil biosynthesis. However, in the process, one-third of carbon is lost as CO2. An elegant experiment recently reported by Schwender et. al.[PMID 15592419], illustrated the existence of a Rubisco shunt. Comparing to glycolysis, the Rubisco shunt results in an increase of carbon conversion efficiency, yielding 20% more acetyl-CoA with 40% less carbon loss. They further showed that in oilseed rape, the Rubisco shunt is responsible for the production of 37% -75% of phosphoglycerate in the developing embryo. There are three stages in the Rubisco shunt. Stage I is composed of the non-oxidative pentose phosphate pathway (in reverse direction of what is shown in pentose phosphate pathway (non-oxidative branch)), where a series re-arrangement of carbon skeleton converts the six-carbon sugar fructose-6-phosphate to the five-carbon sugar ribulose-5-phosphate. Ribulose-5-phosphate is further converted to ribulose-1,5-bisphosphate. The net change is: 5 fructose-6-phosphate = 6 ribulose-1,5-bisphosphate Stage II is catalyzed by the carboxylase activity of Rubisco, which fixes one molecule CO2 with one molecule ribulose-1,5-bisphosphate yielding two molecules three-carbon phosphoglycerate. The net change is: 6 ribulose-1,5-bisphosphate + 6 CO2 = 12 phosphoglycerate In stage III, phosphoglycerate is converted to pyruvate via the later steps of glycolysis. Pyruvate is further metabolized to acetyl-CoA which fuels fatty acid biosynthesis (fatty acid biosynthesis initiation I and seed oil (diacylglycerol and triacylglycerol biosynthesis) accumulation. The net change is: 12 phosphoglycerate = 12 acetyl-CoA + 12 CO2 Overall, the net carbon stoichiometry via Rubisco shunt is: 5 fructose-6-phosphate = 12 acetyl-CoA + 6 CO2 Comparing to glycolysis: 5 fructose-6-phosphate = 10 acetyl-CoA + 10 CO2 Thus Rubisco shunt allows the conversion of carbohydrate into 20% more acetyl-CoA than glycolysis, and has 40% less carbon loss as CO2. Note that there is no active Calvin-Benson-Bassham cycle following the Rubisco step in developing seeds. This allows the continuation of Rubisco shunt to stage III. The whole pathway is located in the plastid.
